Blochmannia endosymbiont of Camponotus modoc C-036

Carbohydrate-active enzymes of this genome, by CAZy family (locus or protein name [GenBank protein]).
Taxonomy ID: 2945587
Lineage: cellular organisms; Bacteria; Pseudomonadati; Pseudomonadota; Gammaproteobacteria; Enterobacterales; Enterobacteriaceae; Enterobacteriaceae incertae sedis; ant, tsetse, mealybug, aphid, etc. endosymbionts; ant endosymbionts; Candidatus Blochmanniella; unclassified Candidatus Blochmanniella
Glycoside Hydrolases (GH) in 1 proteins; GlycosylTransferases (GT) in 8 proteins; Carbohydrate Esterases (CE) in 2 proteins; Carbohydrate-Binding Modules (CBM) in 1 proteins

GH23
  M9398_01590 [URJ29627.1]
GT9
  M9398_00415 (WaaC) [URJ29440.1]
  M9398_00420 (WaaF) [URJ29441.1]
GT19
  M9398_02150 (LpxB) [URJ29170.1]
GT28
  M9398_02880 (MurG) [URJ29296.1]
GT30
  M9398_00410 (WaaA) [URJ29439.1]
GT51
  M9398_02815 (MrcB) [URJ29284.1]
GT119
  M9398_02885 (FtsW) [URJ29297.1]
  M9398_02025 (RodA) [URJ29148.1]
CE9
  M9398_01950 (NagA) [URJ29137.1]
CE11
  M9398_02855 (LpxC) [URJ29292.1]
CBM50
  M9398_02745 [URJ29270.1]